Pathway: Butanoate metabolism - Pedobacter gandavensis
KEGG pathway pgj00650
Organism: Pedobacter gandavensis (Prokaryotes > Bacteria > Bacteroidota > Pedobacter)
Derived from the reference map by orthology, which does not show that the pathway is active here.
Class: Metabolism > Carbohydrate metabolism

## Reactions
Acetyl-CoA <=> Acetoacetyl-CoA. 2 Acetyl-CoA <=> CoA + Acetoacetyl-CoA (R00238, EC 2.3.1.9). Catalysed by acetyl-CoA C-acetyltransferase: QG516_07940.
(S)-3-Hydroxy-3-methylglutaryl-CoA => Acetoacetate + Acetyl-CoA. (S)-3-Hydroxy-3-methylglutaryl-CoA <=> Acetyl-CoA + Acetoacetate (R01360, EC 4.1.3.4). Catalysed by hydroxymethylglutaryl-CoA lyase: QG516_20175.
Succinate semialdehyde => Succinate. Succinate semialdehyde + NAD+ + H2O <=> Succinate + NADH + H+ (R00713, EC 1.2.1.16). Catalysed by succinate-semialdehyde dehydrogenase / glutarate-semialdehyde dehydrogenase: QG516_24355.
Succinate semialdehyde => Succinate. Succinate semialdehyde + NADP+ + H2O <=> Succinate + NADPH + H+ (R00714, EC 1.2.1.16, 1.2.1.79). Catalysed by succinate-semialdehyde dehydrogenase / glutarate-semialdehyde dehydrogenase: QG516_24355.
Acetoacetate <=> Acetoacetyl-CoA. Succinyl-CoA + Acetoacetate <=> Succinate + Acetoacetyl-CoA (R00410, EC 2.8.3.5). Catalysed by 3-oxoacid CoA-transferase subunit A: QG516_08030; 3-oxoacid CoA-transferase subunit B: QG516_08025.
Succinate <=> Fumarate. Quinone + Succinate <=> Hydroquinone + Fumarate (R02164, EC 1.3.5.1). Catalysed by succinate dehydrogenase flavoprotein subunit: QG516_09890, QG516_16085; succinate dehydrogenase iron-sulfur subunit: QG516_09885, QG516_16090; succinate dehydrogenase cytochrome b subunit: QG516_09895, QG516_16080.
Pyruvate => (S)-2-Acetolactate. (S)-2-Acetolactate + CO2 <=> 2 Pyruvate (R00226, EC 2.2.1.6). Catalysed by acetolactate synthase I/II/III large subunit: ilvB (QG516_10495); acetolactate synthase I/III small subunit: ilvN (QG516_10500).
Crotonoyl-CoA => Butanoyl-CoA. Butanoyl-CoA + NAD+ <=> Crotonoyl-CoA + NADH + H+ (R01171, EC 1.3.1.44). Catalysed by enoyl-[acyl-carrier protein] reductase / trans-2-enoyl-CoA reductase (NAD+): QG516_22185.
Crotonoyl-CoA <=> (S)-3-Hydroxybutanoyl-CoA. (S)-3-Hydroxybutanoyl-CoA <=> Crotonoyl-CoA + H2O (R03026, EC 4.2.1.150). Catalysed by short-chain-enoyl-CoA hydratase: QG516_14455.
(S)-3-Hydroxybutanoyl-CoA <=> Acetoacetyl-CoA. (S)-3-Hydroxybutanoyl-CoA + NAD+ <=> Acetoacetyl-CoA + NADH + H+ (R01975, EC 1.1.1.35). Catalysed by 3-hydroxyacyl-CoA dehydrogenase: QG516_12385.
(S)-3-Hydroxybutanoyl-CoA <=> Acetoacetyl-CoA. (S)-3-Hydroxybutanoyl-CoA + NADP+ <=> Acetoacetyl-CoA + NADPH + H+ (R01976, EC 1.1.1.157). Catalysed by 3-hydroxybutyryl-CoA dehydrogenase: QG516_06030.
Succinyl-CoA <=> Succinate. Succinyl-CoA + Acetate <=> Acetyl-CoA + Succinate (R10343, EC 2.8.3.18). Catalysed by succinyl-CoA:acetate CoA-transferase: QG516_00335.
